Organism: Chengkuizengella marina. Proteins placed by automatic annotation (unreviewed entries).

Sub-pathway: 7,8-diaminononanoate from 8-amino-7-oxononanoate (SAM route)
Step 1 of 1: adenosylmethionine--8-amino-7-oxononanoate transaminase (EC 2.6.1.62). Genes: bioA (ERL59_06945, A0A6N9Q281)
  (8S)-8-amino-7-oxononanoate + S-adenosyl-L-methionine = S-adenosyl-4-methylsulfanyl-2-oxobutanoate + (7R,8S)-7,8-diammoniononanoate [RHEA:16861]

Sub-pathway: biotin from 7,8-diaminononanoate
Step 1 of 2: dethiobiotin synthase (EC 6.3.3.3). Genes: bioD (ERL59_06125, A0A6N9PZV8)
  (7R,8S)-7,8-diammoniononanoate + CO2 + ATP = (4R,5S)-dethiobiotin + ADP + phosphate + 3 H(+) [RHEA:15805]
  (7R,8S)-8-amino-7-(carboxyamino)nonanoate + ATP = (4R,5S)-dethiobiotin + ADP + phosphate + H(+) [RHEA:63684]
Step 2 of 2: biotin synthase (EC 2.8.1.6). Genes: bioB (ERL59_06130, A0A6N9Q2J0)
  (4R,5S)-dethiobiotin + (sulfur carrier)-SH + 2 reduced [2Fe-2S]-[ferredoxin] + 2 S-adenosyl-L-methionine = (sulfur carrier)-H + biotin + 2 5'-deoxyadenosine + 2 L-methionine + 2 oxidized [2Fe-2S]-[ferredoxin] [RHEA:22060]

Not placed at a step:
Member: malonyl-[acyl-carrier protein] O-methyltransferase (EC 2.1.1.197). Genes: bioC (ERL59_06190, A0A6N9Q234)
  malonyl-[ACP] + S-adenosyl-L-methionine = malonyl-[ACP] methyl ester + S-adenosyl-L-homocysteine [RHEA:17105]
Member: 8-amino-7-oxononanoate synthase (EC 2.3.1.47). Genes: bioF (ERL59_06135, A0A6N9PYD3)
  6-carboxyhexanoyl-[ACP] + L-alanine + H(+) = (8S)-8-amino-7-oxononanoate + holo-[ACP] + CO2 [RHEA:42288]

Pathway: biotin biosynthesis (cofactor biosynthesis) in Chengkuizengella marina.
